Organism: Spirodela polyrhiza
Source: MapMan bin assignment (MapMan store resource 545)

Genes assigned to this bin (1):
- spipo14g0048000

MapMan bin: Protein homeostasis > ubiquitin-proteasome system > ubiquitin-fold protein conjugation > ubiquitin conjugation (ubiquitylation) > ubiquitin-ligase E3 activities > RING-domain E3 ligase activities > E3 ubiquitin ligase (FLY)
Identifier: 19.2.2.1.4.3.8
Parent bin: Protein homeostasis > ubiquitin-proteasome system > ubiquitin-fold protein conjugation > ubiquitin conjugation (ubiquitylation) > ubiquitin-ligase E3 activities > RING-domain E3 ligase activities
